Organism: Chaetorhynchus papuensis. Proteins placed by automatic annotation (unreviewed entries).

Sub-pathway: AMP from 3',5'-cyclic AMP
Step 1 of 1: 3',5'-cyclic-AMP phosphodiesterase (EC 3.1.4.53). Genes: Pde4d (CHAPAP_R03289, A0A7K8IBP0), Pde8b (CHAPAP_R00441, A0A7K8INS1), Pde4b (CHAPAP_R13153, A0A7K8J738)
  3',5'-cyclic AMP + H2O = AMP + H(+) [RHEA:25277]

Pathway: 3',5'-cyclic AMP degradation (purine metabolism) in Chaetorhynchus papuensis.
